Pathway: Chloroalkane and chloroalkene degradation - Vibrio ziniensis
KEGG pathway vzi00625
Organism: Vibrio ziniensis (Prokaryotes > Bacteria > other Gammaproteobacteria > Vibrio)
Genes are placed on KEGG's reference pathway by orthology. The organism may not use every step.
Only part of this genome's gene assignments is listed here.
Class: Metabolism > Xenobiotics biodegradation and metabolism

## Reactions
* trans-3-Chloro-2-propene-1-ol => trans-3-Chloroallyl aldehyde. trans-3-Chloro-2-propene-1-ol + NAD+ <=> trans-3-Chloroallyl aldehyde + NADH + H+ (R05233, EC 1.1.1.1). Catalysed by acetaldehyde dehydrogenase / alcohol dehydrogenase: adhE (G5S32_04430).
* cis-3-Chloro-2-propene-1-ol => cis-3-Chloroallyl aldehyde. cis-3-Chloro-2-propene-1-ol + NAD+ <=> cis-3-Chloroallyl aldehyde + NADH + H+ (R05234, EC 1.1.1.1). Catalysed by acetaldehyde dehydrogenase / alcohol dehydrogenase: adhE.
* Acetylene => Ethylene. Acetylene + Reduced ferredoxin + 2 H+ + ATP + H2O <=> Ethylene + Oxidized ferredoxin + ADP + Orthophosphate (R05496, EC 1.18.6.1). Catalysed by nitrogenase molybdenum-iron protein alpha chain: nifD (G5S32_17040); nitrogenase iron protein NifH: nifH (G5S32_17035); nitrogenase molybdenum-iron protein beta chain: nifK (G5S32_17045).
